AGORA2 Bifidobacterium stercoris ERR1204054: Citric acid cycle
Organism: Bifidobacterium stercoris ERR1204054
13 reactions and 6 genes.

reaction | equation | compartment | EC | gene rule | PMID
aconitase (half-reaction A, Citrate hydro-lyase) | Citrate <=> cis-Aconitate + Water | cytosol | 4.2.1.3 | ERR1204054.contigs.RAST.CDS.1741 and ERR1204054.contigs.RAST.CDS.1741 | -
aconitase (half-reaction B, Isocitrate hydro-lyase) | cis-Aconitate + Water <=> Isocitrate | cytosol | 4.2.1.3 | ERR1204054.contigs.RAST.CDS.1741 and ERR1204054.contigs.RAST.CDS.1741 | -
Oxaloacetate synthase, reversible | Citrate + Coenzyme A + proton <=> Acetyl-CoA + Water + Oxaloacetate | cytosol | 2.3.3.1, 2.3.3.3, 4.1.3.7 | ERR1204054.contigs.RAST.CDS.643 | -
Malate Dehydrogenase | L-malate + Nicotinamide adenine dinucleotide <=> proton + Nicotinamide adenine dinucleotide - reduced + Oxaloacetate | cytosol | 1.1.1.299, 1.1.1.37 | - | -
phosphoenolpyruvate carboxykinase | ATP + Oxaloacetate => ADP + Carbon dioxide + Phosphoenolpyruvate | cytosol | 4.1.1.49 | - | -
succinate dehyrdogenase | Flavin adenine dinucleotide reduced + Ubiquinone-8 <=> Flavin adenine dinucleotide oxidized + Ubiquinol-8 | cytosol | 1.3.99.1 | ERR1204054.contigs.RAST.CDS.800 and ERR1204054.contigs.RAST.CDS.799 | -
fumarate reductase | Fumarate + Menaquinol 8 => Menaquinone 8 + Succinate | cytosol | 1.3.99.1 | ERR1204054.contigs.RAST.CDS.800 or (ERR1204054.contigs.RAST.CDS.800 and ERR1204054.contigs.RAST.CDS.799) | -
succinate dehydrogenase | Flavin adenine dinucleotide oxidized + Succinate <=> Flavin adenine dinucleotide reduced + Fumarate | cytosol | 1.3.5.2 | ERR1204054.contigs.RAST.CDS.799 and ERR1204054.contigs.RAST.CDS.800 and unknown gene | -
fumarate reductase | 2-Demethylmenaquinol 8 + Fumarate => 2-Demethylmenaquinone 8 + Succinate | cytosol | 1.3.99.1 | ERR1204054.contigs.RAST.CDS.800 or (ERR1204054.contigs.RAST.CDS.799 and ERR1204054.contigs.RAST.CDS.800) | -
succinate dehydrogenase (irreversible) | Ubiquinone-8 + Succinate => Fumarate + Ubiquinol-8 | cytosol | 1.3.5.2 | ERR1204054.contigs.RAST.CDS.800 or (ERR1204054.contigs.RAST.CDS.799 and ERR1204054.contigs.RAST.CDS.800) | -
fumarate reductase | Fumarate + Ubiquinol-8 => Ubiquinone-8 + Succinate | cytosol | 1.3.99.1 | - | -
succinyl-CoA synthetase (ADP-forming) | ATP + Coenzyme A + Succinate <=> ADP + hydrogenphosphate + Succinyl-CoA | cytosol | 6.2.1.5 | ERR1204054.contigs.RAST.CDS.1395 and ERR1204054.contigs.RAST.CDS.1396 | -
Fumarase | Fumarate + Water <=> L-malate | cytosol | 4.2.1.2 | - | -